Protein ubiquitination in Escovopsis weberi

Class: Protein modification. Proteins placed by automatic annotation (unreviewed entries).

Other members. Genes: ESCO_006095 (A0A0M8MVC1), ESCO_004488 (A0A0M8MY94), ESCO_001685 (A0A0M8MZT5), ESCO_005997 (A0A0M8N0D5), ESCO_006379 (A0A0M8N0N7), ESCO_003956 (A0A0M8N1D0), ESCO_000715 (A0A0M8N2S2), ESCO_001611 (A0A0M8N7Y0), ESCO_001805 (A0A0M8N820), ESCO_006649 (A0A0M8NAK4), ESCO_004590 (A0A0M9VRH8), ESCO_000487 (A0A0M9VTU0), ESCO_000296 (A0A0M9VU02), ESCO_005324 (A0A0M9VUX8), ESCO_005488 (A0A0M9VV12)
